Organism: Calamus simplicifolius
Source: MapMan bin assignment (PLAZA 5.0)

Import karyopherin (9):
CALSI_Maker00004817, CALSI_Maker00020665, CALSI_Maker00040498, CALSI_Maker00040910, CALSI_Maker00041380, CALSI_Maker00042949, CALSI_Maker00047278, CALSI_Maker00048645, CALSI_Maker00049265

Export karyopherin (1):
CALSI_Maker00006975

Export karyopherin (5):
CALSI_Maker00009192, CALSI_Maker00033506, CALSI_Maker00047667, CALSI_Maker00047675, CALSI_Maker00047677

Karyopherin (1):
CALSI_Maker00038906

Karyopherin (1):
CALSI_Maker00048203

Export karyopherin (4):
CALSI_Maker00000328 CALSI_Maker00016336 CALSI_Maker00031331 CALSI_Maker00038156

Karyopherin (2):
CALSI_Maker00039148 CALSI_Maker00012879

Karyopherin (1):
CALSI_Maker00012615

Import karyopherin (7):
CALSI_Maker00022920, CALSI_Maker00042214, CALSI_Maker00043197, CALSI_Maker00002593, CALSI_Maker00031350, CALSI_Maker00019804, CALSI_Maker00023878

Import karyopherin (2):
CALSI_Maker00051191, CALSI_Maker00019859

Import karyopherin (6):
CALSI_Maker00000832 CALSI_Maker00028807 CALSI_Maker00036893 CALSI_Maker00004286 CALSI_Maker00004283 CALSI_Maker00003108

Import karyopherin (1):
CALSI_Maker00018120

Import karyopherin (1):
CALSI_Maker00050589

Import karyopherin (1):
CALSI_Maker00021828

Import karyopherin (3):
CALSI_Maker00047167 CALSI_Maker00030407 CALSI_Maker00046064

Export karyopherin (1):
CALSI_Maker00044171

MapMan bin: Protein translocation > nucleus > nucleocytoplasmic transport > cargo receptor activities
Identifier: 23.5.1.2
Parent bin: Protein translocation > nucleus > nucleocytoplasmic transport
Child terms with annotated genes: Protein translocation > nucleus > nucleocytoplasmic transport > cargo receptor activities > import karyopherin (IMPA) (9); Protein translocation > nucleus > nucleocytoplasmic transport > cargo receptor activities > export karyopherin (XPO2) (1); Protein translocation > nucleus > nucleocytoplasmic transport > cargo receptor activities > export karyopherin (XPO3/XPOT) (5); Protein translocation > nucleus > nucleocytoplasmic transport > cargo receptor activities > transport karyopherin (XPO4) (1); Protein translocation > nucleus > nucleocytoplasmic transport > cargo receptor activities > transport karyopherin (XPO5) (1); Protein translocation > nucleus > nucleocytoplasmic transport > cargo receptor activities > export karyopherin (XPO7) (4); Protein translocation > nucleus > nucleocytoplasmic transport > cargo receptor activities > transport karyopherin (TNPO3) (2); Protein translocation > nucleus > nucleocytoplasmic transport > cargo receptor activities > transport karyopherin (PLANTKAP) (1); Protein translocation > nucleus > nucleocytoplasmic transport > cargo receptor activities > import karyopherin (IMB1) (7); Protein translocation > nucleus > nucleocytoplasmic transport > cargo receptor activities > import karyopherin (IMB2) (2); Protein translocation > nucleus > nucleocytoplasmic transport > cargo receptor activities > import karyopherin (IMB3) (6); Protein translocation > nucleus > nucleocytoplasmic transport > cargo receptor activities > import karyopherin (IMB4) (1); Protein translocation > nucleus > nucleocytoplasmic transport > cargo receptor activities > import karyopherin (IMB5) (1); Protein translocation > nucleus > nucleocytoplasmic transport > cargo receptor activities > import karyopherin (KA120) (1); Protein translocation > nucleus > nucleocytoplasmic transport > cargo receptor activities > import karyopherin (SAD2/EMA1) (3); Protein translocation > nucleus > nucleocytoplasmic transport > cargo receptor activities > export karyopherin (XPO1) (1)
